# RNA biosynthesis > RNA polymerase II-dependent transcription > transcription co-activation > TAF module shared with SAGA/TFIId complexes > component TAF5

Organism: Cardamine hirsuta
Source: MapMan bin assignment (PLAZA 5.0)

Genes assigned to this bin (1):
- CARHR188340

Identifier: 15.3.4.1.1
Parent bin: RNA biosynthesis > RNA polymerase II-dependent transcription > transcription co-activation > TAF module shared with SAGA/TFIId complexes
